AGORA2 Dietzia cinnamea P4: Alanine and aspartate metabolism
Organism: Dietzia cinnamea P4
9 reactions and 12 genes.

- L-alanine ⇌ D-alanine in the cytosol. Alanine Racemase (EC 5.1.1.1), encoded by 910954.3.1865.peg.
- 2 D-alanine + ATP → ADP + D-Alanyl-D-alanine + H+ + phosphate in the cytosol. D-alanine--D-alanine ligase (EC 6.3.2.4), no gene assigned.
- D-alanine + FAD + H2O → FADH2 + Ammonium + Pyruvate in the cytosol. D-Amino acid dehydrogenase (EC 1.4.99.1), encoded by g.28335.CDS.282.
- N(omega)-(L-Arginino)succinate ⇌ L-arginine + Fumarate in the cytosol. Argininosuccinate Lyase (EC 4.3.2.1), encoded by 910954.3.3038_25.peg or 910954.3.425_26.peg.
- L-aspartate + ATP + L-citrulline → AMP + N(omega)-(L-Arginino)succinate + H+ + Diphosphate in the cytosol. Argininosuccinate Synthase (EC 6.3.4.5), encoded by 910954.3.426_23.peg.
- L-aspartate + ATP + L-glutamine + H2O → AMP + L-asparagine + L-glutamate + H+ + Diphosphate in the cytosol. Asparagine Synthase (Glutamine-Hydrolysing) (EC 6.3.5.4), encoded by 910954.3.2776_11.peg.
- L-asparagine + H2O → L-aspartate + Ammonium in the cytosol. L-Asparagine Amidohydrolase / Cyanoamino Acid Metabolism / Nitrogen Metabolism Ec:3.5.1.1 Ec:3.5.1.38, encoded by 910954.3.1969_15.peg.
- L-aspartate → Fumarate + Ammonium in the cytosol. L-aspartase (EC 4.3.1.1), encoded by g.28335.CDS.2774.
- 2-Oxoglutarate + L-aspartate ⇌ L-glutamate + Oxaloacetate in the cytosol. Aspartate Transaminase (EC 2.6.1.1), encoded by 910954.3.1218.peg or 910954.3.1267.peg or 910954.3.1849.peg or 910954.3.3094.peg.